Pathway: Nucleotide excision repair - Janibacter sp. YB324
KEGG pathway jay03420
Organism: Janibacter sp. YB324 (Prokaryotes > Bacteria > Actinomycetota > Janibacter)
Genes are placed on KEGG's reference pathway by orthology. The organism may not use every step.
Only part of this genome's gene assignments is listed here.
Class: Genetic Information Processing > Replication and repair

## Genes
  ligA (H7A72_04510): NAD-dependent DNA ligase LigA [K01972; EC 6.5.1.2]
  polA (H7A72_08670): DNA polymerase I [K02335; EC 2.7.7.7]
  H7A72_03665: ATP-dependent helicase [K03657; EC 5.6.2.4]
  H7A72_03680: ATP-dependent DNA helicase UvrD2 [K03657; EC 5.6.2.4]
  pcrA (H7A72_12115): DNA helicase PcrA [K03657; EC 5.6.2.4]
  uvrB (H7A72_08545): excinuclease ABC subunit B [K03702]
  uvrC (H7A72_08480): excinuclease ABC subunit C [K03703]
  mfd (H7A72_12645): transcription-repair coupling factor [K03723; EC 5.6.2.4]
  H7A72_01875: DEAD/DEAH box helicase [K10843; EC 5.6.2.4]
